A KEGG organism pathway
Organism: Tupaia chinensis (Chinese tree shrew) (Eukaryotes > Animals > Mammals > Scandentia) (part 1 of 2)
Projected from a reference pathway through KEGG orthologs, so not all of it need apply to this organism.

Interactions and regulation (reference wiring, genes placed by orthology)
  Testosterone activates AR.
  Dihydrotestosterone activates AR.
  The complex of AR + HSP90AA1/HSP90AB1/HSP90B1 activates AR.
  Progesterone/Flutamide/Estradiol-17beta activates AR.
  Cholesterol binds SHH.
  SHH inhibits PTCH1.
  PTCH1 inhibits SMO.
  SMO activates SUFU.
  SUFU has lost its interaction with GLI1/GLI2/GLI3.
  GLI1/GLI2/GLI3 induces expression of BMP2/BMP4, GLI1, WNT1 group (WNT1, WNT2B, WNT2, WNT3, WNT3A, WNT4, WNT5B, WNT5A, WNT6, WNT7A, WNT7B, WNT8B, WNT8A, WNT9B, WNT9A, WNT10B, WNT10A, WNT11, WNT16), HHIP and PTCH1/PTCH2.
  JAG1/JAG2 activates NOTCH1 group (NOTCH1, NOTCH2, NOTCH3, NOTCH4).
  NOTCH1 group induces expression of ERBB2, HES1/HES5, HEY2/HEY1/HEYL and FLT4.
  DLL1/DLL3/DLL4 activates NOTCH1 group.
  Fumarate inhibits EGLN1/EGLN2/EGLN3.
  EGLN1/EGLN2/EGLN3 has lost its interaction with HIF1A/EPAS1.
  HIF1A/EPAS1 induces expression of SLC2A1, VEGFA group (VEGFA, VEGFB, PGF, VEGFD, VEGFC), PDGFB, TGFB1/TGFB2/TGFB3 and TGFA.
  HIF1A/EPAS1 binds ARNT/ARNT2 and EP300/CREBBP.
  The complex of ELOB + TCEB1 + VHL + CUL2 + RBX1 has lost its interaction with HIF1A/EPAS1.
  Acrolein inhibits KEAP1.
  KEAP1 inhibits NFE2L2/106735193 [NFE2L2].
  NFE2L2/106735193 [NFE2L2] induces expression of HMOX1, NQO1, MGST2 group (MGST2, MGST1, GSTM1, MGST3, GSTM3, GSTO2, GSTO1, GSTA1, 102477020 [GST], 102477705 [GST], 102478253 [GST], 102480006 [GST], 102481953 [GST], 102483550 [GST], 102486356 [GST], 102487997 [GST], 102490230 [GST], 102490659 [GST], 102491074 [GST], 102497215 [GST], 106733134 [GST], 102468765 [GSTP], 102470193 [GSTP]) and TXNRD2 group (TXNRD2, TXNRD1, TXNRD3, 102497711 [TXNRD]).
  4-Hydroxynonenal inhibits KEAP1.
  Superoxide inhibits KEAP1.
  Hydrogen peroxide inhibits KEAP1.
  Hydroperoxyl radical inhibits KEAP1.
  Hydroxyl radical inhibits KEAP1.
  FASLG activates FAS.
  FAS activates FADD.
  FADD activates CASP8.
  CASP8 activates BID.
  BID acts indirectly on 102468854 [CYC] group (102468854 [CYC], 102479545 [CYC], 102492983 [CYC], 102496191 [CYC], 102503296 [CYC], 102503343 [CYC], 106733204 [CYC], 106734104 [CYC], 106734874 [CYC], 106735223 [CYC], 106735631 [CYC], 106735729 [CYC], 106735920 [CYC]).
  102468854 [CYC] group activates CASP9.
  102468854 [CYC] group binds APAF1.
  CASP9 activates CASP3/CASP7/102487119 [CASP3].
  TGFB1/TGFB2/TGFB3 activates the complex of TGFBR1 + TGFBR2.
  The complex of TGFBR1 + TGFBR2 has lost its interaction with SMAD2/SMAD3.
  SMAD2/SMAD3 binds SMAD4.
  CASP3/102487119 [CASP3] activates DCC.
  DCC has lost its interaction with the complex of CASP9 + APPL1.
  The complex of CASP9 + APPL1 has lost its interaction with CASP3/102487119 [CASP3].
  KIF7 binds SUFU.
  Nitric oxide inhibits KEAP1.
  BCL2L1 inhibits BAX and BAK1.
  BAK1 activates 102468854 [CYC] group.
  BAX activates 102468854 [CYC] group.
  PMAIP1 inhibits BCL2.
  BCL2 inhibits BAX.
  BAD inhibits BCL2.
  BBC3 inhibits BCL2.
  BCL2L11 inhibits BCL2.
  MECOM activates the complex of CTBP1/CTBP2 + HDAC1/HDAC2.
  WNT1 group activates the complex of FZD7 group (FZD7, FZD1, FZD2, FZD3, FZD4, FZD5, FZD8, FZD6, FZD10, FZD9) + LRP5/LRP6.
  The complex of FZD7 group + LRP5/LRP6 activates DVL1/DVL3/DVL2.
  DVL1/DVL3/DVL2 inhibits GSK3B.
  GSK3B has lost its interaction with CTNNB1.
  CTNNB1 activates TCF7 group (TCF7, TCF7L1, TCF7L2, LEF1).
  TCF7 group induces expression of BIRC5, MYC and CCND1.
  F2 activates F2R group (F2R, F2RL3, LPAR1, LPAR2, LPAR3, LPAR4, LPAR5, LPAR6, AGTR1) and CXCR4.
  AGT activates F2R group and CXCR4.
  RUNX1/MECOM activates the complex of CTBP1/CTBP2 + HDAC1/HDAC2.
  Prostaglandin E2 activates PTGER1 group (PTGER1, PTGER2, PTGER3, PTGER4).
  CXCL12 activates CXCR4.
  1-Acyl-sn-glycerol 3-phosphate activates F2R group and CXCR4.
  MDM2 inhibits TP53.
  TP53 has lost its interaction with CDKN1A, GADD45B/GADD45G/GADD45A, BAK1, POLK, BAX and DDB2.
  CDKN1A inhibits the complex of CCND1/CCND2/CCND3 + CDK4/CDK6.
  The complex of CCND1/CCND2/CCND3 + CDK4/CDK6 phosphorylates RB1.
  RB1 dissociates from E2F1/E2F2/E2F3.
  COL4A3 group (COL4A3, COL4A1, COL4A2, COL4A5, COL4A6, COL4A4, LAMA2, LAMA1, LAMA5, LAMA3, LAMB1, LAMB2, LAMB3, LAMB4, LAMC1, LAMC2, LAMC3, FN1) activates the complex of ITGB1 + ITGA2 group (ITGA2, ITGA2B, ITGA3, ITGA6, ITGAV).
  The complex of ITGB1 + ITGA2 group activates PTK2.
  PTK2 activates PIK3CA group (PIK3CA, PIK3CD, PIK3CB, PIK3R2, PIK3R3, PIK3R1, 106736453 [PIK3CA_B_D]).
  PIK3CA group activates Phosphatidylinositol-3,4,5-trisphosphate.
  Phosphatidylinositol-3,4,5-trisphosphate activates AKT2/AKT3/AKT1.
  AKT2/AKT3/AKT1 inhibits GSK3B, CASP9, BAD, FOXO1, CDKN1B and CDKN1A by phosphorylation.
  AKT2/AKT3/AKT1 activates CHUK/IKBKB/IKBKG, MTOR and MDM2 by phosphorylation.
  CHUK/IKBKB/IKBKG phosphorylates NFKBIA.
  NFKBIA dissociates from NFKB1/NFKB2/RELA.
  NFKB1/NFKB2/RELA induces expression of PTGS2, NOS2, BCL2, BIRC2 group (BIRC2, BIRC3, XIAP, BIRC7), BCL2L1, TRAF1 group (TRAF1, C8G, TRAF3, TRAF4, TRAF5, TRAF6) and CCND1.
  MTOR activates RPS6KB2/RPS6KB1 by phosphorylation.
  BAD inhibits BCL2L1.
  F2 activates BDKRB1 group (BDKRB1, BDKRB2, EDNRA, EDNRB).
  BDKRB1 group activates GNAQ/GNA11.
  GNAQ/GNA11 activates PLCB3 group (PLCB3, PLCB4, PLCB1, PLCB2).
  PLCB3 group activates D-myo-Inositol 1,4,5-trisphosphate, Diacylglycerol and Calcium cation.
  Calcium cation activates RASGRP1 group (RASGRP1, RASGRP2, RASGRP3, RASGRP4).
  RASGRP1 group activates KRAS/HRAS/NRAS.
  KRAS/HRAS/NRAS activates ARAF/BRAF/RAF1, PIK3CA group, RASSF1 and RALGDS.
  ARAF/BRAF/RAF1 activates MAP2K1/MAP2K2 by phosphorylation.
  MAP2K1/MAP2K2 activates MAPK3/MAPK1 by phosphorylation.
  MAPK3/MAPK1 activates JUN, FOS, MYC, ETS1 and RPS6KA5 by phosphorylation.
  MYC induces expression of VEGFA group, CXCL8, MMP1 group (MMP1, MMP2, MMP9, 102490608 [MMP1]), CCND1 and CDK4.
  FOS induces expression of VEGFA group, CXCL8, MMP1 group, CCND1 and CDK4.
  JUN induces expression of VEGFA group, CXCL8, MMP1 group, CCND1 and CDK4.
  RPS6KA5 induces expression of MYC.
  ETS1 induces expression of VEGFA group, MMP1 group, CXCL8, CCND1 and CDK4.
  RASSF1 has lost its interaction with STK4 and CCND1.
  RALGDS activates RALA/RALB and RAC1 group (RAC1, RAC2, RAC3, RHOA).
  RAC1 group acts indirectly on MAPK8/MAPK10/MAPK9.
  RALA/RALB activates RALBP1 and PLD1/PLD2.
  PLD1/PLD2 activates Phosphatidate.
  RALBP1 inhibits CDC42 group (CDC42, RAC1, RAC2, RAC3).
  Diacylglycerol activates PRKCA/PRKCB/PRKCG and RASGRP1 group.
  KNG1 activates BDKRB1 group.
  EDN1 activates BDKRB1 group.
  BCR/ABL1 activates STAT5A/STAT5B and GRB2.
  BCR/ABL1 activates the complex of CRKL/CRK + CBL by phosphorylation.
  The complex of CRKL/CRK + CBL activates PIK3CA group.
  STAT5A/STAT5B induces expression of BCL2L1 and PIM1/PIM2.
  GRB2 activates SOS2/SOS1.
  SOS2/SOS1 activates KRAS/HRAS/NRAS.
  PTEN has lost its interaction with Phosphatidylinositol-3,4,5-trisphosphate.
  NKX3-1 has lost its interaction with AKT2/AKT3/AKT1.
  TERT activates DNA.
  The complex of MYC + MAX inhibits ZBTB17.
  The complex of MYC + MAX induces expression of CKS1B/CKS2.
  ZBTB17 induces expression of CDKN2B/102495801 [CDKN2B].
  CDKN2B/102495801 [CDKN2B] inhibits the complex of CCND1/CCND2/CCND3 + CDK4/CDK6.
  CKS1B/CKS2 activates the complex of SKP2 + SKP1/CUL1/RBX1.
  The complex of SKP2 + SKP1/CUL1/RBX1 inhibits CDKN1B.
  CDKN1B inhibits the complex of CDK2 + CCNE1/CCNE2.
  The complex of CDK2 + CCNE1/CCNE2 phosphorylates RB1.
  AGT activates BDKRB1 group.
  IL2 group (IL2, IL4, IL5, IL6, IL7, IL12A, IL12B, IL13, IL15, IL23A, EPO, IFNG, 102490996 [IL6], 106733357 [IL6], 106733358 [IL6], 106733575 [IL6], 106733746 [IL6], 106734037 [IL6], 106734038 [IL6], 106734039 [IL6], 102469574 [IFNA], 102472952 [IFNA], 102475056 [IFNA], 102475482 [IFNA], 102475884 [IFNA], 102498386 [IFNA], 106733346 [IFNA]) activates IL2RA group (IL2RA, IL2RB, IL2RG, IL3RA, IL4R, CSF2RB, IL5RA, IL6R, IL6ST, IL7R, IL12RB1, IL12RB2, IL13RA1, IL15RA, IL23R, EPOR, IFNAR1, IFNAR2, IFNGR1, IFNGR2).
  IL2RA group activates JAK1/JAK2/JAK3.
  JAK1/JAK2/JAK3 activates STAT3, STAT1, STAT5A/STAT5B and STAT2/STAT4/STAT6 by phosphorylation.
  STAT3 induces expression of VEGFA group.
  STAT1 induces expression of VEGFA group.
  TGFA activates EGFR.
  EGFR activates PIK3CA group, JAK1/JAK2/JAK3 and PLCG1/PLCG2.
  PLCG1/PLCG2 activates Diacylglycerol and Calcium cation.
  PRKCA/PRKCB/PRKCG activates ARAF/BRAF/RAF1 and ELK1.
  PRKCA/PRKCB/PRKCG acts indirectly on KRAS/HRAS/NRAS.
  Calcium cation activates PRKCA/PRKCB/PRKCG and CALML6 group (CALML6, CALM1, CALML3, CALML5, CALML4, CALM3, CALM2, CALMODULIN, 102484707 [CALM], 102485493 [CALM]).
  CALML6 group activates CAMK2B group (CAMK2B, CAMK2D, CAMK2A, CAMK2G).
  CAMK2B group indirectly activates KRAS/HRAS/NRAS.
  PDGFA/PDGFB activates PDGFRA/PDGFRB.
  PDGFRA/PDGFRB activates PLCG1/PLCG2, GRB2 and PIK3CA group.
  IGF1/IGF2 activates IGF1R.
  IGF1R activates PLCG1/PLCG2, GRB2 and PIK3CA group.
  KITLG activates KIT.
  KIT activates PIK3CA group and GRB2.
  FLT3LG activates FLT3.
  FLT3 activates PIK3CA group and GRB2.
  EGF activates EGFR.
  ERBB2 activates PIK3CA group and JAK1/JAK2/JAK3.
  EML4/ALK activates JAK1/JAK2/JAK3 and PIK3CA group.
  EML4/ALK indirectly activates KRAS/HRAS/NRAS.
  RASSF5 binds RASSF1.
  HGF activates MET.
  MET activates GRB2.
  FGF1 group (FGF1, FGF2, FGF3, FGF4, FGF20, FGF7, FGF17, FGF6, FGF9, FGF5, FGF22, FGF8, FGF18, FGF10, FGF16, FGF19, FGF21, FGF23, 102480823 [FGF19]) activates FGFR1 group (FGFR1, FGFR2, FGFR3, FGFR4).
  FGFR1 group activates GRB2.
  NTRK1 group (NTRK1, TPM3, TPR, TFG) acts indirectly on KRAS/HRAS/NRAS.
  RET/CCDC6/NCOA4 acts indirectly on KRAS/HRAS/NRAS.
  RASSF1 has lost its interaction with KRAS/HRAS/NRAS.
  DAPK2/DAPK1/DAPK3 has lost its interaction with MAPK3/MAPK1.
  PAX8/PPARG binds RXRA/RXRB/RXRG.
  Estradiol-17beta binds the complex of NCOA1/NCOA3 + FOS/JUN/SP1 + ESR1/ESR2.
  The complex of NCOA1/NCOA3 + FOS/JUN/SP1 + ESR1/ESR2 induces expression of CCND1, MYC and PPARD.
  ZBTB16/RARA induces expression of JUP and CCNA2/CCNA1.
  JUP induces expression of PPARD, MYC and CCND1.
  JUP binds TCF7 group.
  PML/RARA inhibits SPI1.
  PML/RARA induces expression of JUP and CCNA2/CCNA1.
  SPI1 has lost its interaction with CSF3R, CSF2RA and CSF1R.
  RUNX1/RUNX1T1 inhibits SPI1.
  RUNX1/RUNX1T1 induces expression of JUP.
  RUNX1/RUNX1T1 has lost its interaction with CSF1R.
  RUNX1 has lost its interaction with CSF1R.
  EML4/ALK activates PLCG1/PLCG2.
  Retinoate/9-cis-Retinoic acid has lost its interaction with the complex of RARB + RXRA/RXRB/RXRG.
  Estradiol-17beta binds ESR1/ESR2.

Genes
  WNT2B (102479831): Wnt family member 2B [K00182]
  WNT2 (102483867): Wnt family member 2 [K00182]
  WNT3 (102489001): Wnt family member 3 [K00312]
  WNT3A (102501628): Wnt family member 3A [K00312]
  NQO1 (102493581): NAD(P)H quinone dehydrogenase 1 [K00355; EC 1.6.5.2]
  WNT4 (102493340): Wnt family member 4 [K00408]
  WNT5B (102467720): Wnt family member 5B [K00444]
  WNT5A (102489573): Wnt family member 5A [K00444]
  WNT6 (102483667): Wnt family member 6 [K00445]
  HMOX1 (102485781): heme oxygenase 1 [K00510; EC 1.14.14.18]
  WNT7A (102484353): Wnt family member 7A [K00572]
  WNT7B (102500004): Wnt family member 7B [K00572]
  WNT8B (102468229): Wnt family member 8B [K00714]
  WNT8A (102490209): Wnt family member 8A [K00714]
  MGST2 (102470932): microsomal glutathione S-transferase 2 [K00799; EC 2.5.1.18]
  102477020: glutathione S-transferase A4 [K00799; EC 2.5.1.18]
  102477705: glutathione S-transferase A4 [K00799; EC 2.5.1.18]
  102478253: glutathione S-transferase omega-1-like [K00799; EC 2.5.1.18]
  MGST1 (102478748): microsomal glutathione S-transferase 1 [K00799; EC 2.5.1.18]
  GSTM1 (102479291): glutathione S-transferase Mu 2 [K00799; EC 2.5.1.18]
  MGST3 (102479635): microsomal glutathione S-transferase 3 [K00799; EC 2.5.1.18]
  102480006: glutathione S-transferase A2 [K00799; EC 2.5.1.18]
  GSTM3 (102481112): glutathione S-transferase Mu 3 [K00799; EC 2.5.1.18]
  102481953: glutathione S-transferase A2 [K00799; EC 2.5.1.18]
  102483550: glutathione S-transferase theta-1 [K00799; EC 2.5.1.18]
  GSTO2 (102483771): glutathione S-transferase omega-2 [K00799; EC 2.5.1.18]
  GSTO1 (102485880): glutathione S-transferase omega 1 [K00799; EC 2.5.1.18]
  102486356: glutathione S-transferase theta-2B-like [K00799; EC 2.5.1.18]
  GSTA1 (102487582): glutathione S-transferase A1 [K00799; EC 2.5.1.18]
  102487997: glutathione S-transferase-like [K00799; EC 2.5.1.18]
  102490230: glutathione S-transferase theta-1 [K00799; EC 2.5.1.18]
  102490659: glutathione S-transferase theta-4 [K00799; EC 2.5.1.18]
  102491074: glutathione S-transferase theta-1 [K00799; EC 2.5.1.18]
  102497215: microsomal glutathione S-transferase 1-like [K00799; EC 2.5.1.18]
  106733134: glutathione S-transferase Mu 1-like [K00799; EC 2.5.1.18]
  PIK3CA (102483329): phosphatidylinositol 4,5-bisphosphate 3-kinase catalytic subunit alpha isoform [K00922; EC 2.7.1.153]
  PIK3CD (102500530): phosphatidylinositol-4,5-bisphosphate 3-kinase catalytic subunit delta [K00922; EC 2.7.1.153]
  PIK3CB (102502163): phosphatidylinositol-4,5-bisphosphate 3-kinase catalytic subunit beta [K00922; EC 2.7.1.153]
  106736453: phosphatidylinositol 4,5-bisphosphate 3-kinase catalytic subunit alpha isoform-like [K00922; EC 2.7.1.153]
  WNT9B (102489417): Wnt family member 9B [K01064]
  WNT9A (102496226): Wnt family member 9A [K01064]
  PTEN (102489114): phosphatase and tensin homolog [K01110; EC 3.1.3.16, 3.1.3.48, 3.1.3.67]
  PLD1 (102495205): phospholipase D1 [K01115; EC 3.1.4.4]
  PLD2 (102499889): phospholipase D2 [K01115; EC 3.1.4.4]
  PLCG1 (102469651): phospholipase C gamma 1 [K01116; EC 3.1.4.11]
  F2 (102468231): coagulation factor II, thrombin [K01313; EC 3.4.21.5]
  WNT10B (102481567): Wnt family member 10B [K01357]
  WNT10A (102483253): Wnt family member 10A [K01357]
  WNT11 (102494826): Wnt family member 11 [K01384]
  MMP1 (102489479): matrix metallopeptidase 1 [K01388; EC 3.4.24.7]
  102490608: interstitial collagenase [K01388; EC 3.4.24.7]
  MMP2 (102483061): matrix metallopeptidase 2 [K01398; EC 3.4.24.24]
  MMP9 (102487885): matrix metallopeptidase 9 [K01403; EC 3.4.24.35]
  WNT16 (102497530): Wnt family member 16 [K01558]
  FH (102479916): fumarate hydratase [K01679; EC 4.2.1.2]
  APAF1 (102476798): apoptotic peptidase activating factor 1 [K02084]
  APC2 (102470052): APC2, WNT signaling pathway regulator [K02085]
  APC (102484859): APC, WNT signaling pathway regulator [K02085]
  CDK4 (102493291): cyclin dependent kinase 4 [K02089; EC 2.7.11.22]
  CDK6 (102488432): cyclin dependent kinase 6 [K02091; EC 2.7.11.22]
  CTNNB1 (102472740): catenin beta 1 [K02105]
  AXIN1 (102469399): axin 1 [K02157]
  BAD (102498069): BCL2 associated agonist of cell death [K02158]
  BAX (102471776): BCL2 associated X, apoptosis regulator [K02159]
  BCL2 (102474592): BCL2, apoptosis regulator [K02161]
  CALML6 (102468681): calmodulin like 6 [K02183]
  CALM1 (102472462): calmodulin 1 [K02183]
  CALML3 (102475973): calmodulin-like protein 3 [K02183]
  CALML5 (102479773): calmodulin like 5 [K02183]
  CALML4 (102483795): calmodulin like 4 [K02183]
  102484707: neo-calmodulin-like [K02183]
  102485493: calmodulin-like [K02183]
  CALM3 (102493041): calmodulin 3 [K02183]
  CALM2 (102493190): calmodulin 2 [K02183]
  CALMODULIN (102495258): calmodulin-alpha [K02183]
  CASP3 (102472926): caspase 3 [K02187; EC 3.4.22.56]
  102487119: caspase-3-like [K02187; EC 3.4.22.56]
  CDK2 (102500015): cyclin dependent kinase 2 [K02206; EC 2.7.11.22]
  CKS1B (102481980): cyclin-dependent kinase regulatory subunit CKS1 [K02219]
  CKS2 (102498105): cyclin-dependent kinase regulatory subunit CKS1 [K02219]
  FZD2 (102479307): frizzled class receptor 2 [K02235]
  FZD3 (102474963): frizzled class receptor 3 [K02329]
  DVL1 (102468994): dishevelled segment polarity protein 1 [K02353]
  DVL3 (102472352): dishevelled segment polarity protein 3 [K02353]
  DVL2 (102485749): dishevelled segment polarity protein 2 [K02353]
  FZD4 (102491949): frizzled class receptor 4 [K02354]
  FADD (102489799): Fas associated via death domain [K02373]
  FZD5 (102475157): frizzled class receptor 5 [K02375]
  FZD8 (102487480): frizzled class receptor 8 [K02375]
  FZD6 (102492375): frizzled class receptor 6 [K02376]
  FZD7 (102492163): frizzled class receptor 7 [K02432]
  FZD1 (102499195): frizzled class receptor 1 [K02432]
  NFKB1 (102487413): nuclear factor kappa B subunit 1 [K02580]
  NOTCH1 (102482344): notch 1 [K02599]
  TCF7 (102484318): transcription factor 7 (T-cell specific, HMG-box) [K02620]
  PIK3R2 (102469401): phosphoinositide-3-kinase regulatory subunit 2 [K02649]
  PIK3R3 (102484444): phosphoinositide-3-kinase regulatory subunit 3 [K02649]
  PIK3R1 (102484500): phosphoinositide-3-kinase regulatory subunit 1 [K02649]
  PRKCA (102495954): protein kinase C alpha [K02677; EC 2.7.11.13]
  ETS1 (102483908): ETS proto-oncogene 1, transcription factor [K02678]
  HRAS (102493230): HRas proto-oncogene, GTPase [K02833]
  FZD10 (102479813): frizzled class receptor 10 [K02842]
  FZD9 (102481011): frizzled class receptor 9 [K02842]
  LRP5 (102473447): LDL receptor related protein 5 like [K03068]
  LRP6 (102502071): LDL receptor related protein 6 [K03068]
  GSK3B (102476038): glycogen synthase kinase 3 beta [K03083; EC 2.7.11.26]
  SKP1 (102483646): S-phase kinase associated protein 1 [K03094]
  SOS2 (102477222): SOS Ras/Rho guanine nucleotide exchange factor 2 [K03099]
  SOS1 (102494629): SOS Ras/Rac guanine nucleotide exchange factor 1 [K03099]
  TRAF1 (102493987): TNF receptor associated factor 1 [K03172]
  C8G (102473925): TNF receptor-associated factor 2 [K03173; EC 2.3.2.27]
  TRAF3 (102471499): TNF receptor associated factor 3 [K03174]
  TRAF6 (102482652): TNF receptor associated factor 6 [K03175; EC 2.3.2.27]
  NTRK1 (102485200): neurotrophic receptor tyrosine kinase 1 [K03176; EC 2.7.10.1]
  WNT1 (102499190): Wnt family member 1 [K03209]
  CUL1 (102497446): cullin 1 [K03347]
  POLK (102479454): DNA polymerase kappa [K03511; EC 2.7.7.7]
  RBX1 (102468598): ring-box 1 [K03868; EC 2.3.2.32]
  CUL2 (102499820): cullin 2 [K03870]
  VHL (102486323): von Hippel-Lindau disease tumor supressor [K03871]
  TCEB1 (102494814): elongin-C [K03872]
  ELOB (102468691): elongin-B [K03873]
  SKP2 (102497164): S-phase kinase associated protein 2 [K03875]
  KNG1 (102501029): kininogen 1 [K03898]
  F2R (102485895): coagulation factor II thrombin receptor [K03914]
  BDKRB1 (102475024): bradykinin receptor B1 [K03915]
  BDKRB2 (102474607): bradykinin receptor B2 [K03916]
  HSP90AA1 (102468670): heat shock protein 90 alpha family class A member 1 [K04079]
  HSP90AB1 (102501383): heat shock protein 90 alpha family class B member 1 [K04079]
  AGTR1 (102469571): angiotensin II receptor type 1 [K04166]
  CXCR4 (102472005): C-X-C motif chemokine receptor 4 [K04189]
  EDNRA (102483438): endothelin receptor type A [K04197]
  EDNRB (102469342): endothelin receptor type B [K04198]
  F2RL3 (102490146): F2R like thrombin/trypsin receptor 3 [K04236]
  PTGER1 (102479797): prostaglandin E receptor 1 [K04258]
  PTGER2 (102492232): prostaglandin E receptor 2 [K04259]
  PTGER3 (102492705): prostaglandin E receptor 3 [K04260]
  PTGER4 (102484098): prostaglandin E receptor 4 [K04261]
  LPAR6 (102494278): lysophosphatidic acid receptor 6 [K04273]
  LPAR4 (102500888): lysophosphatidic acid receptor 4 [K04275]
  LPAR1 (102503029): lysophosphatidic acid receptor 1 [K04289]
  LPAR2 (102502351): lysophosphatidic acid receptor 2 [K04291]
  LPAR3 (102495978): lysophosphatidic acid receptor 3 [K04294]
  PRKACA (102478525): protein kinase cAMP-activated catalytic subunit alpha [K04345; EC 2.7.11.11]
  PRKACB (102502506): protein kinase cAMP-activated catalytic subunit beta [K04345; EC 2.7.11.11]
  GNA12 (102501406): G protein subunit alpha 12 [K04346]
  GNG12 (102501535): G protein subunit gamma 12 [K04347]
  RASGRP1 (102468376): RAS guanyl releasing protein 1 [K04350]
  EGF (102490423): epidermal growth factor [K04357]
  FGF3 (102470048): fibroblast growth factor 3 [K04358]
  FGF4 (102470471): fibroblast growth factor 4 [K04358]
  FGF20 (102470973): fibroblast growth factor 20 [K04358]
  FGF7 (102476072): fibroblast growth factor 7 [K04358]
  FGF17 (102477924): fibroblast growth factor 17 [K04358]
  FGF6 (102478652): fibroblast growth factor 6 [K04358]
  FGF9 (102489294): fibroblast growth factor 9 [K04358]
  FGF5 (102492980): fibroblast growth factor 5 [K04358]
  FGF22 (102494532): fibroblast growth factor 22 [K04358]
  FGF8 (102496545): fibroblast growth factor 8 [K04358]
  FGF18 (102496950): fibroblast growth factor 18 [K04358]
  FGF10 (102500031): fibroblast growth factor 10 [K04358]
  FGF16 (102500824): fibroblast growth factor 16 [K04358]
  PDGFA (102499235): platelet derived growth factor subunit A [K04359]
  EGFR (102485304): epidermal growth factor receptor [K04361; EC 2.7.10.1]
  FGFR1 (102484087): fibroblast growth factor receptor 1 [K04362; EC 2.7.10.1]
  PDGFRA (102488187): platelet derived growth factor receptor alpha [K04363; EC 2.7.10.1]
  GRB2 (102493080): growth factor receptor bound protein 2 [K04364]
  BRAF (102477389): B-Raf proto-oncogene, serine/threonine kinase [K04365; EC 2.7.11.1]
  RAF1 (102497488): Raf-1 proto-oncogene, serine/threonine kinase [K04366; EC 2.7.11.1]
  MAP2K1 (102476496): mitogen-activated protein kinase kinase 1 [K04368; EC 2.7.12.2]
  MAP2K2 (102483700): mitogen-activated protein kinase kinase 2 [K04369; EC 2.7.12.2]
  MAPK3 (102483057): mitogen-activated protein kinase 3 [K04371; EC 2.7.11.24]
  MAPK1 (102496453): mitogen-activated protein kinase 1 [K04371; EC 2.7.11.24]
  ELK1 (102494763): ELK1, ETS transcription factor [K04375]
  MYC (102501999): v-myc avian myelocytomatosis viral oncogene homolog [K04377]
  FOS (102491199): Fos proto-oncogene, AP-1 transcription factor subunit [K04379]
  AXIN2 (102493766): axin 2 [K04385]
  TGFBR2 (102486518): transforming growth factor beta receptor 2 [K04388; EC 2.7.11.30]
  FASLG (102502878): Fas ligand [K04389]
  FAS (102476587): Fas cell surface death receptor [K04390]
  RAC1 (102479102): ras-related C3 botulinum toxin substrate 1 (rho family, small GTP binding protein Rac1) [K04392]
  CDC42 (102488344): cell division cycle 42 [K04393]
  CASP7 (102470949): caspase 7 [K04397; EC 3.4.22.60]
  CASP8 (102498355): caspase 8 [K04398; EC 3.4.22.61]
  CASP9 (102470940): caspase 9 [K04399; EC 3.4.22.62]
  GADD45B (102476523): growth arrest and DNA damage inducible beta [K04402]
  GADD45G (102496861): growth arrest and DNA damage inducible gamma [K04402]
  GADD45A (102502813): growth arrest and DNA damage inducible alpha [K04402]
  STK4 (102481933): serine/threonine kinase 4 [K04411]
  CRKL (102482865): CRK like proto-oncogene, adaptor protein [K04438]
  CRK (102486599): CRK proto-oncogene, adaptor protein [K04438]

The pathway described above: Pathways in cancer - Tupaia chinensis (Chinese tree shrew)
KEGG pathway tup05200
Class: Human Diseases > Cancer: overview
